L-tryptophan biosynthesis in Burkholderia latens

Class: Amino-acid biosynthesis. Proteins placed by automatic annotation (unreviewed entries).

Sub-pathway: L-tryptophan from chorismate
Step 1 of 5: anthranilate synthase (EC 4.1.3.27). Genes: trpE (F7R21_15245, A0A6H9SYQ2)
  chorismate + L-glutamine = anthranilate + pyruvate + L-glutamate + H(+) [RHEA:21732]
Step 2 of 5: anthranilate phosphoribosyltransferase (EC 2.4.2.18). Genes: trpD (F7R21_15255, A0A6H9SM91)
  N-(5-phospho-beta-D-ribosyl)anthranilate + diphosphate = 5-phospho-alpha-D-ribose 1-diphosphate + anthranilate [RHEA:11768]
Step 3 of 5: phosphoribosylanthranilate isomerase (EC 5.3.1.24). Genes: trpF (F7R21_00800, A0A6H9TM68)
  N-(5-phospho-beta-D-ribosyl)anthranilate = 1-(2-carboxyphenylamino)-1-deoxy-D-ribulose 5-phosphate [RHEA:21540]
Step 4 of 5: indole-3-glycerol-phosphate synthase (EC 4.1.1.48). Genes: trpC (F7R21_15260, A0A6H9TMI8)
  1-(2-carboxyphenylamino)-1-deoxy-D-ribulose 5-phosphate + H(+) = (1S,2R)-1-C-(indol-3-yl)glycerol 3-phosphate + CO2 + H2O [RHEA:23476]
Step 5 of 5: tryptophan synthase (EC 4.2.1.20). Genes: trpA (F7R21_00785, A0A6H9SY45), trpB (F7R21_00795, A0A6H9TAR2)
  (1S,2R)-1-C-(indol-3-yl)glycerol 3-phosphate + L-serine = D-glyceraldehyde 3-phosphate + L-tryptophan + H2O [RHEA:10532]
